Transferases: glycosyltransferases (EC 2.4) in the metabolic network seed_Seed224308_1 of Bacillus subtilis (strain 168)

- inosine:phosphate alpha-D-ribosyltransferase (rxn01358): alpha-D-ribose 1-phosphate + hypoxanthine <=> inosine + phosphate [cytoplasm]. Genes: peg.1967 or peg.2354. EC 2.4.2.1, 2.4.2.28
- Adenosine:phosphate alpha-D-ribosyltransferase (rxn01138): alpha-D-ribose 1-phosphate + adenine <=> adenosine + phosphate [cytoplasm]. Genes: peg.1967 or peg.2354. EC 2.4.2.1, 2.4.2.28
- glycogen synthase (ADPGlc) (rxn08615): ADP + Glycogen <=> ADP-alpha-D-glucose + glycogen(n-1) [cytoplasm]. Genes: peg.3098. EC 2.4.1.21
- palmitoyl-lipoteichoic acid synthesis (n=24), linked, glucose substituted (rxn10298): 24 UDP + Palmitoyllipoteichoic acid (n=24), linked, glucose substituted <=> 24 UDP-alpha-D-glucose + Palmitoyllipoteichoic acid (n=24), linked, unsubstituted [cytoplasm]. Genes: peg.3580. EC 2.4.1.52
- myristoyl-lipoteichoic acid synthesis (n=24), linked, glucose substituted (rxn10299): 24 UDP + Myristoyllipoteichoic acid (n=24), linked, glucose substituted <=> 24 UDP-alpha-D-glucose + Myristoyllipoteichoic acid (n=24), linked, unsubstituted [cytoplasm]. Genes: peg.3580. EC 2.4.1.52
- stearoyl-lipoteichoic acid synthesis (n=24), linked, glucose substituted (rxn10300): 24 UDP + Stearoyllipoteichoic acid (n=24), linked, glucose substituted <=> 24 UDP-alpha-D-glucose + Stearoyllipoteichoic acid (n=24), linked, unsubstituted [cytoplasm]. Genes: peg.3580. EC 2.4.1.52
- isoheptadecanoyl-lipoteichoic acid synthesis (n=24), linked, glucose substituted (rxn10301): 24 UDP + Isoheptadecanoyllipoteichoic acid (n=24), linked, glucose substituted <=> 24 UDP-alpha-D-glucose + Isoheptadecanoyllipoteichoic acid (n=24), linked, unsubstituted [cytoplasm]. Genes: peg.3580. EC 2.4.1.52
- anteisoheptadecanoyl-lipoteichoic acid synthesis (n=24), linked, glucose substituted (rxn10302): 24 UDP + Anteisoheptadecanoyllipoteichoic acid (n=24), linked, glucose substituted <=> 24 UDP-alpha-D-glucose + Anteisoheptadecanoyllipoteichoic acid (n=24), linked, unsubstituted [cytoplasm]. Genes: peg.3580. EC 2.4.1.52
- isotetradecanoyl-lipoteichoic acid synthesis (n=24), linked, glucose substituted (rxn10303): 24 UDP + Isotetradecanoyllipoteichoic acid (n=24), linked, glucose substituted <=> 24 UDP-alpha-D-glucose + Isotetradecanoyllipoteichoic acid (n=24), linked, unsubstituted [cytoplasm]. Genes: peg.3580. EC 2.4.1.52
- isopentadecanoyl-lipoteichoic acid synthesis (n=24), linked, glucose substituted (rxn10304): 24 UDP + Isopentadecanoyllipoteichoic acid (n=24), linked, glucose substituted <=> 24 UDP-alpha-D-glucose + Isopentadecanoyllipoteichoic acid (n=24), linked, unsubstituted [cytoplasm]. Genes: peg.3580. EC 2.4.1.52
- anteisopentadecanoyl-lipoteichoic acid synthesis (n=24), linked, glucose substituted (rxn10305): 24 UDP + Anteisopentadecanoyllipoteichoic acid (n=24), linked, glucose substituted <=> 24 UDP-alpha-D-glucose + Anteisopentadecanoyllipoteichoic acid (n=24), linked, unsubstituted [cytoplasm]. Genes: peg.3580. EC 2.4.1.52
- isohexadecanoyl-lipoteichoic acid synthesis (n=24), linked, glucose substituted (rxn10306): 24 UDP + Isohexadecanoyllipoteichoic acid (n=24), linked, glucose substituted <=> 24 UDP-alpha-D-glucose + Isohexadecanoyllipoteichoic acid (n=24), linked, unsubstituted [cytoplasm]. Genes: peg.3580. EC 2.4.1.52
- GMP:diphosphate 5-phospho-alpha-D-ribosyltransferase (rxn00915): 5-phospho-alpha-D-ribose 1-diphosphate + guanine => GMP + diphosphate [cytoplasm]. Genes: peg.68. EC 2.4.2.8, 2.4.2.22
- IMP:diphosphate phospho-D-ribosyltransferase (rxn00836): 5-phospho-alpha-D-ribose 1-diphosphate + hypoxanthine => IMP + diphosphate [cytoplasm]. Genes: peg.68. EC 2.4.2.8
- Deoxyadenosine:orthophosphate ribosyltransferase (rxn01859): 2-deoxy-alpha-D-ribose 1-phosphate + adenine <=> 2'-deoxyadenosine + phosphate [cytoplasm]. Genes: peg.1967 or peg.2354. EC 2.4.2.1
- guanosine:phosphate alpha-D-ribosyltransferase (rxn01548): alpha-D-ribose 1-phosphate + guanine <=> guanosine + phosphate [cytoplasm]. Genes: peg.1967 or peg.2354. EC 2.4.2.1
- Deoxyguanosine:orthophosphate ribosyltransferase (rxn01446): 2-deoxy-alpha-D-ribose 1-phosphate + guanine <=> 2'-deoxyguanosine + phosphate [cytoplasm]. Genes: peg.1967 or peg.2354. EC 2.4.2.1
- Deoxyinosine:orthophosphate ribosyltransferase (rxn01985): 2-deoxy-alpha-D-ribose 1-phosphate + hypoxanthine <=> 2'-deoxyinosine + phosphate [cytoplasm]. Genes: peg.1967 or peg.2354. EC 2.4.2.1
- sucrose:phosphate alpha-D-glucosyltransferase (rxn00577): D-fructose + alpha-D-glucose 1-phosphate <=> sucrose + phosphate [cytoplasm]. EC 2.4.1.7
- Poly(glycerol-phosphate) alpha-glucosyltransferase (rxn10193): 45 UDP + Prenol-45n teichoic acid-glucose substituted <=> 45 UDP-alpha-D-glucose + Prenol-45n teichoic acid [cytoplasm]. Genes: peg.3580. EC 2.4.1.52
- 1-(5-phospho-D-ribosyl)-ATP:diphosphate phospho-alpha-D-ribosyl-transferase (rxn00789): 5-phospho-alpha-D-ribose 1-diphosphate + ATP => diphosphate + 1-(5-phospho-beta-D-ribosyl)-ATP [cytoplasm]. Genes: peg.3498 and peg.3499. EC 2.4.2.17
- 5-phosphoribosylamine:diphosphate phospho-alpha-D-ribosyltransferase (glutamate-amidating) (rxn00790): 5-phospho-alpha-D-ribose 1-diphosphate + L-glutamine + H2O => diphosphate + 5-phospho-beta-D-ribosylamine + L-glutamate [cytoplasm]. Genes: peg.650. EC 2.4.2.14
- Nicotinate D-ribonucleotide:diphosphate phosphoribosyltransferase (rxn01265): nicotinate beta-D-ribonucleotide + diphosphate <=> 5-phospho-alpha-D-ribose 1-diphosphate + H(+) + nicotinate [cytoplasm]. Genes: peg.3178. EC 2.4.2.11
- Nicotinate-nucleotide:pyrophosphate phosphoribosyltransferase (carboxylating) (rxn02402): 5-phospho-alpha-D-ribose 1-diphosphate + 2 H(+) + quinolinate => nicotinate beta-D-ribonucleotide + diphosphate + CO2 [cytoplasm]. Genes: peg.2789. EC 2.4.2.19
- Nicotinate D-ribonucleoside:orthophosphate ribosyltransferase (rxn01647): beta-D-ribosylnicotinate + phosphate <=> alpha-D-ribose 1-phosphate + H(+) + nicotinate [cytoplasm]. Genes: peg.1967 or peg.2354. EC 2.4.2.1
- Orotidine-5'-phosphate:diphosphate phospho-alpha-D-ribosyl-transferase (rxn01362): 5-phospho-alpha-D-ribose 1-diphosphate + orotate => orotidine 5'-phosphate + diphosphate [cytoplasm]. Genes: peg.1558. EC 2.4.2.10
- N-Ribosylnicotinamide:orthophosphate ribosyltransferase (rxn01646): beta-nicotinamide D-riboside + phosphate <=> alpha-D-ribose 1-phosphate + H(+) + nicotinamide [cytoplasm]. Genes: peg.1967 or peg.2354. EC 2.4.2.1
- Xanthosine:orthophosphate ribosyltransferase (rxn01649): alpha-D-ribose 1-phosphate + xanthine <=> xanthosine + phosphate [cytoplasm]. Genes: peg.1967 or peg.2354. EC 2.4.2.1
- Cytidine:orthophosphate alpha-D-ribosyltransferase (rxn01648): alpha-D-ribose 1-phosphate + cytosine <=> cytidine + phosphate [cytoplasm]. Genes: peg.3945. EC 2.4.2.2
- XMP:pyrophosphate phosphoribosyltransferase (rxn01544): 5-phospho-alpha-D-ribose 1-diphosphate + xanthine => XMP + diphosphate [cytoplasm]. Genes: peg.2212 or peg.68. EC 2.4.2.22
- AMP:diphosphate phospho-D-ribosyltransferase (rxn00139): 5-phospho-alpha-D-ribose 1-diphosphate + adenine => diphosphate + AMP [cytoplasm]. Genes: peg.2764. EC 2.4.2.7
- N-(5-Phospho-D-ribosyl)anthranilate:pyrophosphate phosphoribosyl-transferase (rxn00791): 5-phospho-alpha-D-ribose 1-diphosphate + anthranilate => diphosphate + N-(5-phospho-beta-D-ribosyl)anthranilate [cytoplasm]. Genes: peg.2271. EC 2.4.2.18
- Uridine:phosphate alpha-D-ribosyltransferase (rxn01366): uridine + phosphate <=> alpha-D-ribose 1-phosphate + Uracil [cytoplasm]. Genes: peg.3945. EC 2.4.2.2, 2.4.2.3
- UDP-N-acetyl-D-glucosamine:N-acetyl-alpha-D-muramyl(oyl-L-Ala-gamma-D-Glu-L-Lys-D-Ala-D-Ala)-diphosphoundecaprenol 4-beta-N-acetylglucosaminlytransferase (rxn03933): UDP + beta-D-GlcNAc-(1->4)-Mur2Ac(oyl-L-Ala-gamma-D-Glu-L-Lys-D-Ala-D-Ala)-di-trans,octa-cis-undecaprenyl diphosphate + H(+) <=> UDP-N-acetyl-alpha-D-glucosamine + Mur2Ac(oyl-L-Ala-gamma-D-Glu-L-Lys-D-Ala-D-Ala)-di-trans,octa-cis-undecaprenyl diphosphate [cytoplasm]. Genes: peg.1524. EC 2.4.1.227
- alpha,alpha-Trehalose:orthophosphate beta-D-glucosyltransferase (rxn01966): D-glucose + beta-D-glucose 1-phosphate <=> alpha,alpha-trehalose + phosphate [cytoplasm]. Genes: peg.3463. EC 2.4.1.64
- UDP-N-acetyl-D-glucosamine:undecaprenyl-diphospho-N-acetylmuramoyl-L-alanyl-gamma-D-glutamyl-meso-2,6-diaminopimeloyl-D-alanyl-D-alanine 4-beta-N-acetylglucosaminlytransferase (rxn03408): UDP + di-trans,octa-cis-undecaprenyl diphospho-[N-acetyl-alpha-D-glucosaminyl-(1->4)]-N-acetyl-alpha-D-muramoyl-L-alanyl-D-glutamyl-meso-2,6-diaminopimeloyl-D-alanyl-D-alanine + H(+) <=> UDP-N-acetyl-alpha-D-glucosamine + di-trans,octa-cis-undecaprenyl diphospho-N-acetyl-alpha-D-muramoyl-L-alanyl-D-glutamyl-meso-2,6-diaminopimeloyl-D-alanyl-D-alanine [cytoplasm]. Genes: peg.1524. EC 2.4.1.227
- UDP-N-acetyl-D-mannosamine:N-acetyl-beta-D-glucosaminyldiphosphoundecaprenol beta-1,4-N-acetylmannosaminyltransferase (rxn03852): UDP + N-acetyl-beta-D-mannosaminyl-(1->4)-N-acetyl-alpha-D-glucosaminyl di-trans,octa-cis-undecaprenyl diphosphate + H(+) <=> UDP-N-acetyl-alpha-D-mannosamine + N-acetyl-alpha-D-glucosaminyl-di-trans,octa-cis-undecaprenyl diphosphate [cytoplasm]. Genes: peg.3582. EC 2.4.1.187
- deoxyuridine:orthophosphate 2-deoxy-D-ribosyltransferase (rxn01799): 2-deoxy-alpha-D-ribose 1-phosphate + Uracil <=> 2'-deoxyuridine + phosphate [cytoplasm]. Genes: peg.1967 or peg.3945 or peg.2354. EC 2.4.2.1, 2.4.2.3, 2.4.2.4
- Maltose:phosphate 1-beta-D-glucosyltransferase (rxn01132): D-glucose + beta-D-glucose 1-phosphate <=> D-maltose + phosphate [cytoplasm]. Genes: peg.3463. EC 2.4.1.8
- UMP:diphosphate phospho-alpha-D-ribosyltransferase (rxn00711): 5-phospho-alpha-D-ribose 1-diphosphate + Uracil => diphosphate + UMP [cytoplasm]. Genes: peg.1549. EC 2.4.2.9
